One subsystem of EMBL GEMs Blastococcus saxobsidens DD2, a genome-scale metabolic model of Blastococcus saxobsidens DD2: 93 reactions and 59 genes.
The model file names no subsystems; reactions are grouped by the subsystem or pathway that their identifiers have in BiGG, VMH, KEGG or MetaCyc, so a group may be only a fragment of its pathway.

1. Adenosine deaminase, EC 3.5.4.4
   Adenosine + H+ + H2O -> Inosine + Ammonium  (cytosol)
   Genes: WP_014377888.1

2. Inosine hydrolase, EC 3.2.2.8
   H2O + Inosine -> Hypoxanthine + D-Ribose  (cytosol)
   Genes: WP_014374009.1

3. Hypoxanthine dehydrogenase, EC 1.17.1.4
   H2O + Hypoxanthine + NAD+ -> H+ + NADH + Xanthine  (cytosol)
   Genes: WP_014375294.1

4. Purine-nucleoside phosphorylase (Xanthosine), EC 2.4.2.1
   Phosphate + Xanthosine <-> Alpha-D-Ribose 1-phosphate + Xanthine  (cytosol)
   Genes: WP_014377875.1

5. Purine-nucleoside phosphorylase (Adenosine), EC 2.4.2.1
   Adenosine + Phosphate <-> Adenine + Alpha-D-Ribose 1-phosphate  (cytosol)
   Genes: WP_014377875.1

6. Adenine phosphoribosyltransferase, EC 2.4.2.8
   Adenine + 5-Phospho-alpha-D-ribose 1-diphosphate -> AMP + Diphosphate  (cytosol)
   Genes: WP_014376116.1

7. Purine-nucleoside phosphorylase (Deoxyadenosine), EC 2.4.2.1
   Deoxyadenosine + Phosphate <-> 2-Deoxy-D-ribose 1-phosphate + Adenine  (cytosol)
   Genes: WP_014377875.1

8. Purine-nucleoside phosphorylase (Deoxyguanosine), EC 2.4.2.4
   Deoxyguanosine + Phosphate <-> 2-Deoxy-D-ribose 1-phosphate + Guanine  (cytosol)
   Genes: WP_014377875.1

9. Purine-nucleoside phosphorylase (Deoxyinosine), EC 2.4.2.4
   Deoxyinosine + Phosphate <-> 2-Deoxy-D-ribose 1-phosphate + Hypoxanthine  (cytosol)
   Genes: WP_014377875.1

10. Thymidine phosphorylase, EC 2.4.2.4
   Phosphate + Thymidine <-> 2-Deoxy-D-ribose 1-phosphate + Thymine  (cytosol)
   Genes: WP_014377891.1

11. Hypoxanthine phosphoribosyltransferase (Hypoxanthine), EC 2.4.2.8
   Hypoxanthine + 5-Phospho-alpha-D-ribose 1-diphosphate -> IMP + Diphosphate  (cytosol)
   Genes: WP_014374446.1

12. Purine-nucleoside phosphorylase (Inosine), EC 2.4.2.15
   Inosine + Phosphate <-> Hypoxanthine + Alpha-D-Ribose 1-phosphate  (cytosol)
   Genes: WP_014377875.1

13. Purine-nucleoside phosphorylase (Guanosine), EC 2.4.2.15
   Guanosine + Phosphate <-> Guanine + Alpha-D-Ribose 1-phosphate  (cytosol)
   Genes: WP_014377875.1

14. Guanine phosphoribosyltransferase, EC 2.4.2.8
   Guanine + 5-Phospho-alpha-D-ribose 1-diphosphate -> GMP + Diphosphate  (cytosol)
   Genes: WP_014376116.1

15. Guanylate kinase (GMP:ATP), EC 2.7.4.8
   ATP + GMP <-> ADP + GDP  (cytosol)
   Genes: WP_014376156.1 or WP_014378177.1

16. Pyrimidine-nucleoside phosphorylase (uracil), EC 2.4.2.3
   Phosphate + Uridine <-> Alpha-D-Ribose 1-phosphate + Uracil  (cytosol)

17. Uracil phosphoribosyltransferase, EC 2.4.2.9
   5-Phospho-alpha-D-ribose 1-diphosphate + Uracil -> Diphosphate + UMP  (cytosol)
   Genes: WP_014376146.1 or WP_041776744.1

18. UMP kinase, EC 2.7.4.4
   ATP + UMP <-> ADP + UDP  (cytosol)
   Genes: WP_014376265.1 or WP_041776657.1

19. Xanthine dehydrogenase, EC 1.17.1.4
   H2O + NAD+ + Xanthine -> H+ + NADH + Urate  (cytosol)
   Genes: WP_014375294.1

20. Adenylate kinase, EC 2.7.4.3
   AMP + ATP <-> 2 ADP  (cytosol)
   Genes: WP_014377972.1

21. Adentylate kinase (GTP), EC 2.7.4.4
   AMP + GTP <-> ADP + GDP  (cytosol)
   Genes: WP_014377972.1

22. Adenylate cyclase, EC 4.6.1.1
   ATP -> CAMP + Diphosphate  (cytosol)
   Genes: WP_014373963.1 or WP_014377678.1

23. 3',5'-cyclic-nucleotide phosphodiesterase, EC 3.1.4.53
   CAMP + H2O -> AMP + H+  (cytosol)
   Genes: WP_083877968.1 or WP_083878052.1 or WP_085972500.1

24. Adenosine kinase, EC 2.7.1.74
   Adenosine + ATP -> ADP + AMP + H+  (cytosol)
   Genes: WP_014375966.1 or WP_014377972.1

25. Ap4A synthetase, EC 2.7.7
   2 ATP + H+ -> P1,P4-Bis(5'-adenosyl) tetraphosphate + Diphosphate  (cytosol)
   Genes: WP_014374465.1

26. Ap4A hydrolase, EC 3.6.1.41
   P1,P4-Bis(5'-adenosyl) tetraphosphate + H2O -> 2 ADP + 2 H+  (cytosol)

27. ATP amine hydrolysis (spontaneous), EC 3.5.4.18
   ATP + H+ + H2O -> ITP + Ammonium  (cytosol)
   Genes: none (spontaneous)

28. Adentylate kinase (ITP)
   AMP + ITP <-> ADP + IDP  (cytosol)
   Genes: WP_014377972.1

29. Nucleoside-triphosphatase (ITP), EC 3.6.1.5
   H2O + ITP -> H+ + IDP + Phosphate  (cytosol)
   Genes: WP_014377715.1

30. Nucleoside triphosphate pyrophosphorylase (itp), EC 3.6.1.8
   H2O + ITP -> H+ + IMP + Diphosphate  (cytosol)
   Genes: WP_014375017.1

31. Cytosine deaminase, EC 3.5.4.1
   Cytosine + H+ + H2O -> Ammonium + Uracil  (cytosol)
   Genes: WP_041775607.1 or WP_041776015.1

32. Cytidylate kinase (CMP), EC 2.7.4.25
   ATP + CMP <-> ADP + CDP  (cytosol)
   Genes: WP_014376265.1

33. Nucleoside-diphosphate kinase (ATP:CDP), EC 2.7.4.6
   ATP + CDP <-> ADP + CTP  (cytosol)
   Genes: WP_014375364.1

34. Nucleoside-triphosphatase (CTP), EC 3.6.1.5
   CTP + H2O -> CDP + H+ + Phosphate  (cytosol)
   Genes: WP_014377715.1

35. Ribonucleoside-diphosphate reductase (CDP), EC 1.17.4.1
   CDP + Reduced thioredoxin -> DCDP + H2O + Oxidized thioredoxin  (cytosol)
   Genes: WP_014378697.1 or WP_083878048.1 or WP_085972546.1

36. Cytidylate kinase (dCMP), EC 2.7.4.25
   ATP + DCMP <-> ADP + DCDP  (cytosol)
   Genes: WP_014376265.1

37. Nucleoside-diphosphate kinase (ATP:dCDP), EC 2.7.4.6
   ATP + DCDP <-> ADP + DCTP  (cytosol)
   Genes: WP_014375364.1

38. DCTP deaminase, EC 3.5.4.13
   DCTP + H+ + H2O -> DUTP + Ammonium  (cytosol)
   Genes: WP_014378350.1

39. DUTP diphosphatase, EC 3.6.1.23
   DUTP + H2O -> DUMP + H+ + Diphosphate  (cytosol)
   Genes: WP_014374643.1 or WP_014377041.1

40. Thymidylate synthase, EC 2.1.1.45
   DUMP + 5,10-Methylenetetrahydrofolate -> 7,8-Dihydrofolate + DTMP  (cytosol)
   Genes: WP_014376327.1 or WP_014377435.1 or WP_014377436.1

41. DTMP kinase, EC 2.7.4.9
   ATP + DTMP <-> ADP + DTDP  (cytosol)
   Genes: WP_014374440.1

42. Nucleoside-diphosphate kinase (ATP:dTDP), EC 2.7.4.6
   ATP + DTDP <-> ADP + DTTP  (cytosol)
   Genes: WP_014375364.1

43. Nucleoside triphosphate pyrophosphorylase (dttp), EC 3.6.1.19
   DTTP + H2O -> DTMP + H+ + Diphosphate  (cytosol)
   Genes: WP_014374643.1

44. Nucleoside-diphosphate kinase (ATP:dUDP), EC 2.7.4.6
   ATP + DUDP <-> ADP + DUTP  (cytosol)
   Genes: WP_014375364.1

45. Nucleoside triphosphate pyrophosphorylase (dctp), EC 3.6.1.65
   DCTP + H2O -> DCMP + H+ + Diphosphate  (cytosol)
   Genes: WP_014374643.1 or WP_014374789.1 or WP_014377787.1

46. Nucleoside triphosphate pyrophosphorylase (ctp), EC 3.6.1.8
   CTP + H2O -> CMP + H+ + Diphosphate  (cytosol)
   Genes: WP_014374643.1 or WP_014374789.1 or WP_014377787.1

47. Diguanylate cyclase
   2 GTP -> 2 Diphosphate + Cyclic diguanosine monophosphate  (cytosol)
   Genes: WP_014374141.1 or WP_014374537.1 or WP_014375589.1 or WP_014375831.1 or WP_014376473.1 or WP_014376573.1 or WP_014376630.1 or WP_014377670.1 or WP_014378245.1 or WP_014378700.1 or WP_083877950.1 or WP_085972500.1

48. GTP diphosphohydrolase, EC 3.6.1.5
   GTP + 2 H2O -> GMP + 2 H+ + 2 Phosphate  (cytosol)
   Genes: WP_051005165.1

49. GTP amine hydrolysis (spontaneous)
   GTP + H+ + H2O -> Ammonium + XTP  (cytosol)
   Genes: none (spontaneous)

50. Nucleoside triphosphate pyrophosphorylase (xtp), EC 3.6.1.66
   H2O + XTP -> H+ + Diphosphate + Xanthosine 5'-phosphate  (cytosol)
   Genes: WP_014375017.1

51. Guanylate cyclase, EC 4.6.1.2
   GTP -> 3',5'-Cyclic GMP + Diphosphate  (cytosol)
   Genes: WP_014373963.1

52. 3',5'-cyclic-nucleotide phosphodiesterase, EC 3.1.4.35
   3',5'-Cyclic GMP + H2O -> GMP + H+  (cytosol)
   Genes: WP_083877968.1 or WP_083878052.1

53. Linear diguanylate phosphodiesterase
   H2O + 5-Phosphoguanylyl(3->5)guanosine -> 2 GMP + H+  (cytosol)

54. Nucleoside-diphosphate kinase (ATP:GDP), EC 2.7.4.6
   ATP + GDP <-> ADP + GTP  (cytosol)
   Genes: WP_014375364.1

55. Nucleoside-diphosphate kinase (ATP:UDP), EC 2.7.4.6
   ATP + UDP <-> ADP + UTP  (cytosol)
   Genes: WP_014375364.1

56. Nucleoside triphosphate pyrophosphorylase (utp), EC 3.6.1.8
   H2O + UTP -> H+ + Diphosphate + UMP  (cytosol)
   Genes: WP_014374643.1

57. Nicotinate-nucleotide adenylyltransferase, EC 2.7.7.18
   ATP + H+ + Nicotinate D-ribonucleotide <-> Deamino-NAD+ + Diphosphate  (cytosol)
   Genes: WP_051004879.1

58. 5'-nucleotidase (XMP), EC 3.1.3.5
   H2O + Xanthosine 5'-phosphate -> Phosphate + Xanthosine  (periplasm)
   Genes: WP_014377573.1

59. 5'-nucleotidase (IMP), EC 3.1.3.5
   H2O + IMP -> Inosine + Phosphate  (periplasm)
   Genes: WP_014377573.1

60. 5'-nucleotidase (UMP), EC 3.1.3.5
   H2O + UMP -> Phosphate + Uridine  (periplasm)
   Genes: WP_014377573.1

61. 5'-nucleotidase (dCMP), EC 3.1.3.89
   DCMP + H2O -> Deoxycytidine + Phosphate  (periplasm)
   Genes: WP_014377573.1

62. 5'-nucleotidase (CMP), EC 3.1.3.91
   CMP + H2O -> Cytidine + Phosphate  (cytosol)

63. Cytidine deaminase, EC 3.5.4.5
   Cytidine + H+ + H2O -> Ammonium + Uridine  (cytosol)
   Genes: WP_014377892.1

64. Uridine kinase  ATPUridine, EC 2.7.1.48
   ATP + Uridine -> ADP + H+ + UMP  (cytosol)
   Genes: WP_014376212.1 or WP_083878013.1

65. Uridine kinase (GTP:Uridine), EC 2.7.1.48
   GTP + Uridine -> GDP + H+ + UMP  (cytosol)
   Genes: WP_014376212.1 or WP_083878013.1

66. ATP:cytidine 5'-phosphotransferase, EC 2.7.1.48
   ATP + Cytidine -> ADP + CMP + H+  (cytosol)
   Genes: WP_014376212.1 or WP_083878013.1

67. Cytidine kinase (GTP), EC 2.7.1.48
   Cytidine + GTP -> CMP + GDP + H+  (cytosol)
   Genes: WP_014376212.1 or WP_083878013.1

68. 5'-nucleotidase (CMP), EC 3.1.3.91
   CMP + H2O -> Cytidine + Phosphate  (periplasm)
   Genes: WP_014377573.1

69. 5'-nucleotidase (dTMP), EC 3.1.3.89
   DTMP + H2O -> Phosphate + Thymidine  (periplasm)
   Genes: WP_014377573.1

70. 5'-nucleotidase (dAMP), EC 3.1.3.89
   DAMP + H2O -> Deoxyadenosine + Phosphate  (periplasm)
   Genes: WP_014377573.1

71. 5'-nucleotidase (AMP), EC 3.1.3.5
   AMP + H2O -> Adenosine + Phosphate  (periplasm)
   Genes: WP_014377573.1

72. 5'-nucleotidase (dGMP), EC 3.1.3.89
   DGMP + H2O -> Deoxyguanosine + Phosphate  (periplasm)
   Genes: WP_014377573.1

73. 5'-nucleotidase (GMP), EC 3.1.3.5
   GMP + H2O -> Guanosine + Phosphate  (periplasm)
   Genes: WP_014377573.1

74. Nucleoside-triphosphatase (GTP), EC 3.6.5.6
   GTP + H2O -> GDP + H+ + Phosphate  (cytosol)
   Genes: WP_014377715.1

75. Nucleoside triphosphate pyrophosphorylase (gtp), EC 3.6.1.8
   GTP + H2O -> GMP + H+ + Diphosphate  (cytosol)
   Genes: WP_014374643.1 or WP_014375469.1

76. Nucleoside triphosphate pyrophosphorylase (atp), EC 3.6.1.8
   ATP + H2O -> AMP + H+ + Diphosphate  (cytosol)
   Genes: WP_014374643.1

77. Ribonucleoside-diphosphate reductase (ADP), EC 1.17.4.1
   ADP + Reduced thioredoxin -> DADP + H2O + Oxidized thioredoxin  (cytosol)
   Genes: WP_014378697.1 or WP_083878048.1 or WP_085972546.1

78. Deoxyadenylate kinase, EC 2.7.4.3
   ATP + DAMP <-> ADP + DADP  (cytosol)
   Genes: WP_014377972.1 or WP_014378691.1

79. Nucleoside-diphosphate kinase (ATP:dADP), EC 2.7.4.6
   ATP + DADP <-> ADP + DATP  (cytosol)
   Genes: WP_014375364.1

80. DATP amine hydrolysis (spontaneous)
   DATP + H+ + H2O -> DITP + Ammonium  (cytosol)
   Genes: none (spontaneous)

81. Nucleoside triphosphate pyrophosphorylase (ditp), EC 3.6.1.66
   DITP + H2O -> DIMP + H+ + Diphosphate  (cytosol)
   Genes: WP_014375017.1

82. 5'-nucleotidase (dIMP)
   DIMP + H2O -> Deoxyinosine + Phosphate  (cytosol)

83. Nucleoside triphosphate pyrophosphorylase (datp), EC 3.6.1.19
   DATP + H2O -> DAMP + H+ + Diphosphate  (cytosol)
   Genes: WP_014374643.1

84. Ribonucleoside-diphosphate reductase (ADP) (glutaredoxin)
   ADP + Glutaredoxin (reduced) -> DADP + Glutaredoxin (oxidized) + H2O  (cytosol)

85. Ribonucleoside-diphosphate reductase (GDP), EC 1.17.4.1
   GDP + Reduced thioredoxin -> DGDP + H2O + Oxidized thioredoxin  (cytosol)
   Genes: WP_014378697.1 or WP_083878048.1 or WP_085972546.1

86. Deoxyguanylate kinase (dGMP:ATP), EC 2.7.4.8
   ATP + DGMP <-> ADP + DGDP  (cytosol)
   Genes: WP_014376156.1 or WP_014378177.1

87. Nucleoside-diphosphate kinase (ATP:dGDP), EC 2.7.4.6
   ATP + DGDP <-> ADP + DGTP  (cytosol)
   Genes: WP_014375364.1

88. Nucleoside triphosphate pyrophosphorylase (dgtp), EC 3.6.1.19
   DGTP + H2O -> DGMP + H+ + Diphosphate  (cytosol)
   Genes: WP_014374643.1 or WP_014375469.1

89. Nucleoside triphosphate tripolyhydrolase, EC 3.1.5.1
   DGTP + H2O -> Deoxyguanosine + Inorganic triphosphate  (cytosol)
   Genes: WP_014376448.1

90. Ribonucleoside-diphosphate reductase (UDP), EC 1.17.4.1
   Reduced thioredoxin + UDP -> DUDP + H2O + Oxidized thioredoxin  (cytosol)
   Genes: WP_014378697.1 or WP_083878048.1 or WP_085972546.1

91. Ribonucleoside-triphosphate reductase (GTP) (flavodoxin)
   GTP + Flavodoxin (reduced) - obsolete -> DGTP + H2O + Flavodoxin (oxidized) - obsolete  (cytosol)

92. Thymidine kinase (ATP:thymidine), EC 2.7.1.21
   ATP + Thymidine -> ADP + DTMP + H+  (cytosol)
   Genes: WP_014376405.1

93. Xanthosine hydrolase, EC 3.2.2.1
   H2O + Xanthosine -> D-Ribose + Xanthine  (cytosol)
   Genes: WP_014374009.1

Genes: WP_014377888.1, WP_014377972.1, WP_014373963.1, WP_014377678.1, WP_014375966.1, WP_014376116.1, WP_014374465.1, WP_041775607.1, WP_041776015.1, WP_014377892.1, WP_014376212.1, WP_083878013.1, WP_014376265.1, WP_014378691.1, WP_014378350.1, WP_014376156.1, WP_014378177.1, WP_014374141.1, WP_014374537.1, WP_014375589.1, WP_014375831.1, WP_014376473.1, WP_014376573.1, WP_014376630.1, WP_014377670.1, WP_014378245.1, WP_014378700.1, WP_083877950.1, WP_085972500.1, WP_014374440.1, WP_014374643.1, WP_014377041.1, WP_051005165.1, WP_014375294.1, WP_014374446.1, WP_014374009.1, WP_014375364.1, WP_051004879.1, WP_014377573.1, WP_014377715.1, WP_014375469.1, WP_014375017.1, WP_014374789.1, WP_014377787.1, WP_014376448.1, WP_083877968.1, WP_083878052.1, WP_014377875.1, WP_014378697.1, WP_083878048.1, WP_085972546.1, WP_014376405.1, WP_014377891.1, WP_014376327.1, WP_014377435.1, WP_014377436.1, WP_041776657.1, WP_014376146.1, WP_041776744.1

Subsystem: Nucleotide Salvage Pathway